# Lipoic acid metabolism - Clostridium scindens
KEGG pathway csci00785
Organism: Clostridium scindens (Prokaryotes > Bacteria > Clostridia > Lachnoclostridium)
Projected from a reference pathway through KEGG orthologs, so not all of it need apply to this organism.
Class: Metabolism > Metabolism of cofactors and vitamins

## Glycine cleavage system (module M00621, complete in this genome)
(1) Glycine + Lipoylprotein <=> [Protein]-S8-aminomethyldihydrolipoyllysine + CO2 (R03425, EC 1.4.4.2). Catalysed by glycine cleavage system P protein (glycine dehydrogenase) subunit 1: gcvPA (HDCHBGLK_03305); glycine cleavage system P protein (glycine dehydrogenase) subunit 2: gcvPB (HDCHBGLK_03304).
(2) [Protein]-S8-aminomethyldihydrolipoyllysine + Tetrahydrofolate <=> Dihydrolipoylprotein + 5,10-Methylenetetrahydrofolate + Ammonia (R04125, EC 2.1.2.10). Catalysed by glycine cleavage system T protein (aminomethyltransferase): gcvT (HDCHBGLK_03307).
(3) Dihydrolipoylprotein <=> Lipoylprotein. Dihydrolipoylprotein + NAD+ <=> Lipoylprotein + NADH + H+ (R03815, EC 1.8.1.4). Catalysed by dihydrolipoyl dehydrogenase: pdhD_1 (HDCHBGLK_02184), pdhD_2 (HDCHBGLK_03303).
(4) From the substrate of step 2: Glycine + Tetrahydrofolate => Ammonia + 5,10-Methylenetetrahydrofolate. Glycine + Tetrahydrofolate + NAD+ <=> 5,10-Methylenetetrahydrofolate + Ammonia + CO2 + NADH + H+ (R01221, EC 1.4.1.27). Catalysed by glycine cleavage system P protein (glycine dehydrogenase) subunit 1: gcvPA; glycine cleavage system P protein (glycine dehydrogenase) subunit 2: gcvPB; dihydrolipoyl dehydrogenase: pdhD_1, pdhD_2; glycine cleavage system T protein (aminomethyltransferase): gcvT; glycine cleavage system H protein: gcvH (HDCHBGLK_03306).

## Further reactions
* Enzyme N6-(dihydrolipoyl)lysine <=> Enzyme N6-(lipoyl)lysine. Enzyme N6-(dihydrolipoyl)lysine + NAD+ <=> Enzyme N6-(lipoyl)lysine + NADH + H+ (R07618, EC 1.8.1.4). Catalysed by dihydrolipoyl dehydrogenase: pdhD_1, pdhD_2.
* (R)-Lipoate => Lipoyl-AMP. ATP + (R)-Lipoate <=> Diphosphate + Lipoyl-AMP (R07770, EC 6.3.1.20). Catalysed by lipoate---protein ligase: lplA (HDCHBGLK_03370).
* Octanoic acid => [Lipoyl-carrier protein E2]-N6-octanoyl-L-lysine. ATP + Octanoic acid + Lipoyl-carrier protein E2 <=> [Lipoyl-carrier protein E2]-N6-octanoyl-L-lysine + AMP + Diphosphate (R12429, EC 6.3.1.20). Catalysed by lipoate---protein ligase: lplA.
* (R)-Lipoate => Lipoylprotein. ATP + (R)-Lipoate + Glycine cleavage system H <=> Lipoylprotein + AMP + Diphosphate (R12433, EC 6.3.1.20). Catalysed by lipoate---protein ligase: lplA.
* Dihydrolipoate => Dihydrolipoyl-AMP. ATP + Dihydrolipoate <=> Dihydrolipoyl-AMP + Diphosphate (R12434). Catalysed by lipoate---protein ligase: lplA.
* (R)-Lipoate => Enzyme N6-(lipoyl)lysine. ATP + (R)-Lipoate + Lipoyl-carrier protein E2 <=> Enzyme N6-(lipoyl)lysine + AMP + Diphosphate (R12449, EC 6.3.1.20). Catalysed by lipoate---protein ligase: lplA.

## Compounds on the reference map, across all species
CO2; Ammonia; Pyruvate; Acetyl-CoA; 2-Oxoglutarate; Glycine; Thiamin diphosphate; Succinyl-CoA; Tetrahydrofolate; 3-Methyl-2-oxobutanoic acid; 5,10-Methylenetetrahydrofolate; 4-Methyl-2-oxopentanoate; 2-Oxoadipate; Glutaryl-CoA; 2-Methylpropanoyl-CoA; (S)-3-Methyl-2-oxopentanoic acid; [Protein]-S8-aminomethyldihydrolipoyllysine; Octanoyl-CoA; Lipoylprotein; Dihydrolipoate; 3-Methylbutanoyl-CoA; Dihydrolipoylprotein; 2-(alpha-Hydroxyethyl)thiamine diphosphate; 3-Carboxy-1-hydroxypropyl-ThPP; Octanoyl-[acp]; [Dihydrolipoyllysine-residue succinyltransferase] S-glutaryldihydrolipoyllysine; Octanoic acid; Enzyme N6-(lipoyl)lysine; Enzyme N6-(dihydrolipoyl)lysine; 3-Methyl-1-hydroxybutyl-ThPP; [Dihydrolipoyllysine-residue (2-methylpropanoyl)transferase] S-(3-methylbutanoyl)dihydrolipoyllysine; 2-Methyl-1-hydroxypropyl-ThPP; [Dihydrolipoyllysine-residue (2-methylpropanoyl)transferase] S-(2-methylpropanoyl)dihydrolipoyllysine; 2-Methyl-1-hydroxybutyl-ThPP; [Dihydrolipoyllysine-residue (2-methylpropanoyl)transferase] S-(2-methylbutanoyl)dihydrolipoyllysine; (S)-2-Methylbutanoyl-CoA; Lipoyl-AMP; (R)-Lipoate; [Dihydrolipoyllysine-residue succinyltransferase] S-succinyldihydrolipoyllysine; [Dihydrolipoyllysine-residue acetyltransferase] S-acetyldihydrolipoyllysine; [Glycine cleavage system H]-N6-octanoyl-L-lysine; [Lipoyl-carrier protein E2]-N6-octanoyl-L-lysine; Dihydrolipoyl-AMP; 4-Carboxy-1-hydroxybutyryl-ThPP

## Modules complete in this genome
* Glycine cleavage system (M00621)
* Pyruvate oxidation, pyruvate => acetyl-CoA (M00307)

## Related pathways
* Citrate cycle (TCA cycle); Fatty acid biosynthesis; Glycine, serine and threonine metabolism; Valine, leucine and isoleucine degradation; Lysine degradation; Pyruvate metabolism
